Cobalamin transport and metabolism - Peromyscus maniculatus bairdii (prairie deer mouse)
KEGG pathway pmav04980
Organism: Peromyscus maniculatus bairdii (prairie deer mouse) (Eukaryotes > Animals > Mammals > Rodents)
Projected from a reference pathway through KEGG orthologs, so not all of it need apply to this organism.
Only part of this genome's gene assignments is listed here.
Class: Organismal Systems > Digestive system

## Interactions and regulation (reference wiring, genes placed by orthology)
  Znf143/Znf76/121831669 [ZNF143_76] binds Hcfc1.
  Znf143/Znf76/121831669 [ZNF143_76] is linked to Thap11 (relation type not given).
  Hcfc1 induces expression of Mmachc.
  Mmab activates Cob(II)alamin by binding.
  Cobamide coenzyme activates Mmut.
  Cobamide coenzyme binds Mmaa.
  Mmaa binds Mmut.
  Tcn2 binds Cyanocobalamin/Methylcobalamin/Cobamide coenzyme.
  Tcn2 binds Cd320.
  Cd320 binds Tcn2.
  Tcn2 dissociates from Cyanocobalamin/Methylcobalamin/Cobamide coenzyme.
  Hydroxocobalamin/Cyanocobalamin/Methylcobalamin activates Mmachc by binding.
  Cob(II)alamin binds Mmadhc.
  Cob(II)alamin activates Mmadhc by binding.
  Mmadhc changes state to Cob(II)alamin.

## Genes
  Mtr (102921249): 5-methyltetrahydrofolate--homocysteine methyltransferase [K00548; EC 2.1.1.13]
  Mmab (102906883): cob(I)alamin adenosyltransferase [K00798; EC 2.5.1.17]
  Mmut (102927616): methylmalonyl-CoA mutase [K01847; EC 5.4.99.2]
  Abcd4 (102925390): ATP-binding cassette, subfamily D (ALD), member 4 [K05678; EC 7.6.2.8]
  Cd320 (102918109): (RefSeq) CD320 antigen isoform X2 [K06734]
  Mmaa (102923360): GTPase [K07588; EC 3.6.5.-]
  Prdx1 (102921355): peroxiredoxin 1 [K13279; EC 1.11.1.24]
  Lmbrd1 (102918964): LMBR1 domain-containing protein 1 [K14617]
  Mmachc (102921057): cyanocobalamin reductase (cyanide-eliminating) / alkylcobalamin dealkylase [K14618; EC 1.16.1.6, 2.5.1.151]
  Tcn2 (102910619): transcobalamin-2 [K14619]
  Hcfc1 (102925950): (RefSeq) host cell factor 1 isoform X4 [K14966]
  Znf143 (102924009): zinc finger protein 143/76 [K20828]
  Znf76 (102925597): zinc finger protein 143/76 [K20828]
  121831669: zinc finger protein 143/76 [K20828]
  Thap11 (102921782): (RefSeq) THAP domain-containing protein 11 [K23211]
  Mmadhc (102904922): cobalamin trafficking protein CblD [K26006]
